Acetoin degradation in Brevibacillus brevis NBRC 100599

Class: Ketone degradation. Proteins placed by automatic annotation (unreviewed entries).

Other members. Genes: acuC (BBR47_41620, C0ZHL5)
